A KEGG organism pathway
Organism: Atta cephalotes (leaf cutting ant) (Eukaryotes > Animals > Insects > Hymenoptera)
The steps and any description are KEGG's general ones. This genome's genes are matched to them by orthology.

[Reactions]
* Malonyl-[acp] methyl ester => 3-Ketoglutaryl-[acp] methyl ester. Malonyl-[acp] methyl ester + Malonyl-[acyl-carrier protein] <=> 3-Ketoglutaryl-[acp] methyl ester + CO2 + Acyl-carrier protein (R10115, EC 2.3.1.179). Catalysed by 3-oxoacyl-[acyl-carrier-protein] synthase II: 105619582.
* Glutaryl-[acp] methyl ester => 3-Ketopimeloyl-[acp] methyl ester. Glutaryl-[acp] methyl ester + Malonyl-[acyl-carrier protein] <=> 3-Ketopimeloyl-[acp] methyl ester + CO2 + Acyl-carrier protein (R10119, EC 2.3.1.179). Catalysed by 3-oxoacyl-[acyl-carrier-protein] synthase II: 105619582.
* Biotin => Biotinyl-5'-AMP. ATP + Biotin <=> Diphosphate + Biotinyl-5'-AMP (R01074, EC 6.3.4.10, 6.3.4.11, 6.3.4.15, 6.3.4.9). Catalysed by biotin---protein ligase: 105619994, 105625408.
* Biotinyl-5'-AMP => Holo-[carboxylase]. Biotinyl-5'-AMP + Apo-[carboxylase] <=> AMP + Holo-[carboxylase] (R05145, EC 6.3.4.10, 6.3.4.11, 6.3.4.15, 6.3.4.9). Catalysed by biotin---protein ligase: 105619994, 105625408.

This pathway is Biotin metabolism - Atta cephalotes (leaf cutting ant).
KEGG pathway acep00780
Class: Metabolism > Metabolism of cofactors and vitamins
